A KEGG organism pathway
Organism: Lacticaseibacillus rhamnosus GG (Prokaryotes > Bacteria > Bacilli > Lacticaseibacillus)
Genes are placed on KEGG's reference pathway by orthology. The organism may not use every step.

Reactions:
  Malonyl-CoA + Acyl-carrier protein => Malonyl-[acyl-carrier protein]. Malonyl-CoA + Acyl-carrier protein <=> CoA + Malonyl-[acyl-carrier protein] (R01626, EC 2.3.1.39). Catalysed by [acyl-carrier-protein] S-malonyltransferase: fabD (LGG_02117).
  Apo-[acyl-carrier protein] => Acyl-carrier protein. CoA + Apo-[acyl-carrier protein] <=> Adenosine 3',5'-bisphosphate + Acyl-carrier protein (R01625, EC 2.7.8.7). Catalysed by holo-[acyl-carrier protein] synthase: acpS (LGG_02537).

Other genes on the map:
  acpP (LGG_01658): Acyl carrier protein [K02078]
  acpP (LGG_02119): Acyl carrier protein [K02078]

Name of this pathway: Mycolic acid biosynthesis - Lacticaseibacillus rhamnosus GG
KEGG pathway lrh00074
Class: Metabolism > Lipid metabolism

Mycolic acids are alpha-alkyl, beta-hydroxy long-chain fatty acids, which are essential components of the cell walls of mycobacteria and related bacteria such as Nocardia and Rhodococcus. The structures of mycolic acids are composed of a meromycolic chain and an alpha-branch. Functional groups and carbon chain lengths vary depending on the genus, species and strain levels of bacteria. Corynebacteria also synthesize mycolic acids, called corynomycolic acids, which are shorter and less modified than mycobacterial mycolic acids. In mycobacteria, the biosynthetic pathway starts with de novo synthesis and elongation of fatty acids by FAS I and FAS II, respectively. FAS II products undergo further elongation, desaturation and modification to produce meromycolic acids, while carboxylation of very-long-chain acyl-CoA further elongated by FAS I yields carboxyacyl-CoA (alpha-branch). Mycolic beta-ketoester formed by condensation of the activated meromycolic chain and the carboxylated acyl chain, upon reduction, leads to the mature mycolate, TMM (trehalose monomycolate). Mycolyltransferase (Ag85) then catalyzes the transfer of a mycolate from TMM to the cell wall arabinogalactan and to other TMMs to form mAGP and TDM (trehalose dimycolate), respectively.
